Organism: Acetilactobacillus jinshanensis HSLZ-75, genome GCF_004359375.1 (Bacilli); 5 of 13 orthologous groups of one pathway present.

- PanE, Ketopantoate reductase (COG1893; EC 1.1.1.169): ELX58_RS04640 (WP_133441994.1, 316 aa)
- CoaA, Pantothenate kinase (COG1072; EC 2.7.1.33): ELX58_RS01155 (WP_133441348.1, 309 aa)
- CoaBC, Phosphopantothenoylcysteine synthetase (COG0452; EC 4.1.1.36;EC 6.3.2.5): ELX58_RS05670 (WP_133442186.1, 400 aa)
- CoaD, Phosphopantetheine adenylyltransferase (COG0669; EC 2.7.7.3): ELX58_RS01885 (WP_133441467.1, 162 aa)
- CoaE, Dephospho-CoA kinase (COG0237; EC 2.7.1.24): ELX58_RS05945 (WP_133442235.1, 195 aa)
Not found in this genome: PanB (COG0413), PanD (COG0853), GadA (COG0076), PanC (COG0414), aPPS (COG1701), PanK (COG5146), PoK (COG1829), CAB4 (COG1019)

Pathway or system: Pantothenate/CoA biosynthesis.
